MapMan bin: Protein modification > phosphorylation > protein kinase (NAK)
Species: Oryza brachyantha
Database: MapMan bin assignment (PLAZA 5.0)
Identifier: 18.4.13
Parent bin: Protein modification > phosphorylation

Genes assigned to this bin (4):
LOC102712695, LOC102720353, OB09G10850, OB09G15410
